1853130.6 (emmamglass/ProbioticsAndWomensHealth): Glyoxylate and dicarboxylate metabolism
Organism: Pseudomonas silesiensis
21 reactions and 66 genes.
The model file names no subsystems; reactions are grouped by the subsystem or pathway that their identifiers have in BiGG, VMH, KEGG or MetaCyc, so a group may be only a fragment of its pathway.
Gene identifiers with a prefix, such as pfk:PFAS1_01210, appear to be sequence matches in KEGG and can belong to other species.

1. ICL (rxn38159_c), EC 4.1.3.1
   D-threo-Isocitric acid <-> Succinate + Glyoxalate  (cytosol)
   Genes: pfk:PFAS1_01210

2. Glyoxylate Carboxy-Lyase (Dimerizing; Tartronate-Semialdehyde-Forming) (rxn00010_c), EC 4.1.1.47
   2 Glyoxalate + H+ <-> Tartronate semialdehyde + CO2  (cytosol)
   Genes: psil:PMA3_14635 or psil:PMA3_21330

3. Hydroxypyruvate Aldose-Ketose-Isomerase (rxn01015_c), EC 5.3.1.22
   Hydroxypyruvate <-> Tartronate semialdehyde  (cytosol)
   Genes: psil:PMA3_14630 or psil:PMA3_21335

4. (R)-Glycerate:NADP+ oxidoreductase (rxn01281_c), EC 1.1.1.60
   NADP + Glycerate <-> NADPH + H+ + Tartronate semialdehyde  (cytosol)
   Genes: psil:PMA3_14625 or ppuu:PputUW4_03821 or lyd:D7I47_14135

5. 2-Hydroxy-3-Oxopropionate Reductase (rxn34233_c), EC 1.1.1.60
   NAD + Glycerate <-> NADH + H+ + Tartronate semialdehyde  (cytosol)
   Genes: psil:PMA3_14625 or ppuu:PputUW4_03821 or lyd:D7I47_14135

6. Glyoxylate Reductase (Nadp+) (rxn32871_c), EC 1.1.1.26, 1.1.1.79
   NADP + Glycolate <-> NADPH + Glyoxalate + H+  (cytosol)
   Genes: psil:PMA3_14375 or psil:PMA3_24705 or shum:STHU_46170

7. 2-Keto-4-Hydroxyglutaric Aldolase (rxn18964_c), EC 4.1.3.16, 4.1.3.42
   4-Hydroxy-2-oxoglutarate <-> Pyruvate + Glyoxalate  (cytosol)
   Genes: psil:PMA3_23030

8. Glycolate dehydrogenase (NAD) (rxn34300_c), EC 1.1.1.26, 1.1.1.29, 1.1.99.14
   NAD + Glycolate <-> NADH + Glyoxalate + H+  (cytosol)
   Genes: psil:PMA3_09990 or psil:PMA3_03920

9. Phosphoglycolate Phosphatase, Glyoxysomal (rxn35247_c), EC 3.1.3.18
   2-Phosphoglycolate + H2O -> Phosphate + Glycolate  (cytosol)
   Genes: psil:PMA3_06215 or beba:BWI17_15830 or hahe:ENC22_26350 or psil:PMA3_00160 or psil:PMA3_27475

10. (S)-2-Hydroxy-Acid Oxidase (rxn34231_c), EC 1.1.3.15
   Glycolate + O2 -> H2O2 + Glyoxalate  (cytosol)
   Genes: dao:Desac_0637 or psil:PMA3_16655 or phy:AJ81_05065 or mtai:Mtai_v1c23590 or taa:NMY3_00470 or psil:PMA3_16645 or ftc:DA46_2022 or psil:PMA3_16650

11. (3R)-3-Hydroxybutanoyl-CoA hydro-lyase (rxn30763_c), EC 4.2.1.55
   (R)-3-Hydroxybutanoyl-CoA <-> H2O + Crotonyl-CoA  (cytosol)
   Genes: psil:PMA3_22990 or vit:ADP71_32690

12. Formyltetrahydrofolate Hydrolase (rxn32194_c), EC 3.5.1.10
   H2O + 10-Formyltetrahydrofolate <-> Formate + H+ + Tetrahydrofolate  (cytosol)
   Genes: psil:PMA3_11075 or psil:PMA3_11130 or psil:PMA3_23375 or psil:PMA3_27920

13. Nad+ Oxidoreductase (rxn33328_c), EC 1.17.1.9, 1.2.1.2
   NAD + Formate -> NADH + CO2  (cytosol)
   Genes: psil:PMA3_24355 or atu:Atu1548 or mgi:Mflv_2249 or psil:PMA3_13850 or thk:CCZ27_17490 or psil:PMA3_24360 or psil:PMA3_24350 or psil:PMA3_24365 or psil:PMA3_13855 or ppu:PP_0489

14. Aminomethyltransferase (rxn19763_c), EC 1.4.4.2, 1.8.1.4, 2.1.2.10
   NAD + Glycine + Tetrahydrofolate <-> NADH + CO2 + NH3 + 5-10-Methylenetetrahydrofolate  (cytosol)
   Genes: psil:PMA3_11120 or psil:PMA3_15775 or psil:PMA3_23160 or psil:PMA3_28980 or psil:PMA3_28985 or psil:PMA3_11135 or psil:PMA3_28975 or psil:PMA3_23170 or dsl:Dacsa_3563 or psil:PMA3_21230 or psil:PMA3_23155 or htr:EPV75_09235 or nja:NSJP_2075 or let:O77CONTIG1_04437

15. CAT (rxn31381_c), EC 1.11.1.21, 1.11.1.6
   2 H2O2 -> 2 H2O + O2  (cytosol)
   Genes: psil:PMA3_08285 or psil:PMA3_00045 or psil:PMA3_27120

16. tartrate dehydrogenase (rxn04143_c), EC 1.1.1.93
   Tartrate + NAD <-> Oxaloglycolate + NADH + H+  (cytosol)
   Genes: psil:PMA3_19220

17. meso-Tartaric acid:NAD+ oxidoreductase (rxn01847_c), EC 1.1.1.93
   meso-Tartrate + NAD <-> NADH + H+ + Oxaloglycolate  (cytosol)
   Genes: psil:PMA3_19220

18. Glycolaldehyde Dehydrogenase (rxn31785_c), EC 1.2.1.21
   H2O + NAD + Glycolaldehyde -> NADH + 2 H+ + Glycolate  (cytosol)
   Genes: psil:PMA3_10145

19. (2S)-ethylmalonyl-CoA epimerase (rxn16825_c), EC 5.1.99.1
   Ethylmalonyl-CoA <-> (2R)-ethylmalonyl-CoA  (cytosol)
   Genes: psil:PMA3_14015 or dku:Desku_1364

20. Oxalate Decarboxylase (rxn34248_c), EC 4.1.1.2
   Oxalate + H+ -> CO2 + Formate  (cytosol)
   Genes: rpt:Rpal_1526

21. (R)-3-Hydroxybutanoyl-CoA:NADP+ oxidoreductase (rxn01453_c), EC 1.1.1.36
   (R)-3-Hydroxybutanoyl-CoA + NADP <-> NADPH + H+ + Acetoacetyl-CoA  (cytosol)
   Genes: psil:PMA3_13890

Genes: dao:Desac_0637, psil:PMA3_16655, phy:AJ81_05065, mtai:Mtai_v1c23590, taa:NMY3_00470, psil:PMA3_16645, ftc:DA46_2022, psil:PMA3_16650, pfk:PFAS1_01210, psil:PMA3_14630, psil:PMA3_21335, psil:PMA3_14625, ppuu:PputUW4_03821, lyd:D7I47_14135, psil:PMA3_24355, atu:Atu1548, mgi:Mflv_2249, psil:PMA3_13850, thk:CCZ27_17490, psil:PMA3_24360, psil:PMA3_24350, psil:PMA3_24365, psil:PMA3_13855, ppu:PP_0489, psil:PMA3_06215, beba:BWI17_15830, hahe:ENC22_26350, psil:PMA3_00160, psil:PMA3_27475, psil:PMA3_11120, psil:PMA3_15775, psil:PMA3_23160, psil:PMA3_28980, psil:PMA3_28985, psil:PMA3_11135, psil:PMA3_28975, psil:PMA3_23170, dsl:Dacsa_3563, psil:PMA3_21230, psil:PMA3_23155, htr:EPV75_09235, nja:NSJP_2075, let:O77CONTIG1_04437, psil:PMA3_14635, psil:PMA3_21330, psil:PMA3_22990, vit:ADP71_32690, psil:PMA3_11075, psil:PMA3_11130, psil:PMA3_23375, psil:PMA3_27920, psil:PMA3_08285, psil:PMA3_00045, psil:PMA3_27120, psil:PMA3_14375, psil:PMA3_24705, shum:STHU_46170, psil:PMA3_23030, psil:PMA3_19220, psil:PMA3_09990, psil:PMA3_03920, psil:PMA3_10145, psil:PMA3_14015, dku:Desku_1364, rpt:Rpal_1526, psil:PMA3_13890